# Teichoic acid biosynthesis - Luteimicrobium xylanilyticum
KEGG pathway lxl00552
Organism: Luteimicrobium xylanilyticum (Prokaryotes > Bacteria > Actinomycetota > Luteimicrobium)
Genes are placed on KEGG's reference pathway by orthology. The organism may not use every step.
Class: Metabolism > Glycan biosynthesis and metabolism

Reactions:
di-trans,poly-cis-Undecaprenyl diphosphate => di-trans,poly-cis-Undecaprenyl phosphate. di-trans,poly-cis-Undecaprenyl diphosphate + H2O <=> di-trans,poly-cis-Undecaprenyl phosphate + Orthophosphate (R05627, EC 3.6.1.27). Catalysed by undecaprenyl-diphosphatase: bacA (KDY119_01676).
UDP-N-acetyl-D-glucosamine + di-trans,poly-cis-Undecaprenyl phosphate => N-Acetyl-alpha-D-glucosaminyl-diphospho-ditrans,octacis-undecaprenol. UDP-N-acetyl-D-glucosamine + di-trans,poly-cis-Undecaprenyl phosphate <=> N-Acetyl-alpha-D-glucosaminyl-diphospho-ditrans,octacis-undecaprenol + UMP (R12859, EC 2.7.8.33). Catalysed by UDP-GlcNAc:undecaprenyl-phosphate/decaprenyl-phosphate GlcNAc-1-phosphate transferase: wecA (KDY119_02509).
CDP-glycerol + 4-O-[(2R)-1-Glycerophospho]-N-acetyl-beta-D-mannosaminyl-(1->4)-N-acetyl-alpha-D-glucosaminyl-diphospho-ditrans,octacis-undecaprenol => PolyGroP-WTA. n CDP-glycerol + 4-O-[(2R)-1-Glycerophospho]-N-acetyl-beta-D-mannosaminyl-(1->4)-N-acetyl-alpha-D-glucosaminyl-diphospho-ditrans,octacis-undecaprenol <=> n CMP + PolyGroP-WTA (R12861, EC 2.7.8.12). Catalysed by CDP-glycerol glycerophosphotransferase: tagF (KDY119_02605).
PolyGroP-WTA + UDP-D-glucose => alpha-Glycosylated WTA. n UDP-D-glucose + PolyGroP-WTA <=> n UDP + alpha-Glycosylated WTA (R12862, EC 2.4.1.52). Catalysed by poly(glycerol-phosphate) alpha-glucosyltransferase: tagE (KDY119_02600).
CDP-ribitol + Und-PP-GlcNAc-ManNAc-GroP-RboP => PolyRboP-WTA. n CDP-ribitol + Und-PP-GlcNAc-ManNAc-GroP-RboP <=> n CMP + PolyRboP-WTA (R12865, EC 2.7.8.47). Catalysed by CDP-ribitol ribitolphosphotransferase / teichoic acid ribitol-phosphate polymerase: tarL (KDY119_02610).
(GlcNAc)1 (Gro)2 (ManNAc)1 (P)2 (PP-Und)1 + CDP-ribitol => (GlcNAc)1 (Gro)2 (ManNAc)1 (Rib-ol)1 (*)1 (P)3 (PP-Und)1. n CDP-ribitol + G13172 <=> n CMP + G13173 (R12869, EC 2.7.8.14). Catalysed by CDP-ribitol ribitolphosphotransferase / teichoic acid ribitol-phosphate polymerase: tarL.
(GlcNAc)1 (Gro)2 (ManNAc)1 (Rib-ol)1 (*)1 (P)3 (PP-Und)1 + UDP-N-acetyl-D-glucosamine => beta-O-GlcNAcylated WTA. n UDP-N-acetyl-D-glucosamine + G13173 <=> n UDP + beta-O-GlcNAcylated WTA (R12872, EC 2.4.1.355). Catalysed by poly(ribitol-phosphate) beta-N-acetylglucosaminyltransferase: KDY119_02624.
